FAD biosynthesis in Paracellulophaga baltica

Class: Cofactor biosynthesis. Proteins placed by automatic annotation (unreviewed entries).

Sub-pathway: FAD from FMN
Step 1 of 1: FAD synthase (EC 2.7.7.2); riboflavin kinase (EC 2.7.1.26). Genes: SAMN04487992_101409 (A0A1G7D8H5)
  FMN + ATP + H(+) = FAD + diphosphate [RHEA:17237]
  riboflavin + ATP = FMN + ADP + H(+) [RHEA:14357]
